Protein homeostasis > proteolysis > metallopeptidase activities > M16 families > peptidase (PQQL-like)
Amborella trichopoda, MapMan bin assignment (PLAZA 5.0)

Identifier: 19.4.5.4.1
Parent bin: Protein homeostasis > proteolysis > metallopeptidase activities > M16 families

Genes assigned to this bin (1):
- ATR0789G124
